Tetrahydrofolate biosynthesis in Pseudomonas nabeulensis

Class: Cofactor biosynthesis. Proteins placed by automatic annotation (unreviewed entries).

Sub-pathway: 2-amino-4-hydroxy-6-hydroxymethyl-7,8-dihydropteridine diphosphate from 7,8-dihydroneopterin triphosphate
Step 3 of 4: dihydroneopterin aldolase (EC 4.1.2.25); 7,8-dihydroneopterin epimerase (EC 5.1.99.8). Genes: folB (DYL61_01480, A0A4Z0BAE6)
  7,8-dihydroneopterin = 6-hydroxymethyl-7,8-dihydropterin + glycolaldehyde [RHEA:10540]
  7,8-dihydroneopterin = 7,8-dihydromonapterin [RHEA:45328]

Sub-pathway: 7,8-dihydrofolate from 2-amino-4-hydroxy-6-hydroxymethyl-7,8-dihydropteridine diphosphate and 4-aminobenzoate
Step 1 of 2: dihydropteroate synthase (EC 2.5.1.15). Genes: folP (DYL61_16160, A0A4Z0B2K3)
  (7,8-dihydropterin-6-yl)methyl diphosphate + 4-aminobenzoate = 7,8-dihydropteroate + diphosphate [RHEA:19949]
Step 2 of 2: tetrahydrofolate synthase (EC 6.3.2.17); dihydrofolate synthase (EC 6.3.2.12). Genes: DYL61_06865 (A0A4Z0B828)
  (6S)-5,6,7,8-tetrahydrofolyl-(gamma-L-Glu)(n) + L-glutamate + ATP = (6S)-5,6,7,8-tetrahydrofolyl-(gamma-L-Glu)(n+1) + ADP + phosphate + H(+) [RHEA:10580]
  7,8-dihydropteroate + L-glutamate + ATP = 7,8-dihydrofolate + ADP + phosphate + H(+) [RHEA:23584]
  10-formyltetrahydrofolyl-(gamma-L-Glu)(n) + L-glutamate + ATP = 10-formyltetrahydrofolyl-(gamma-L-Glu)(n+1) + ADP + phosphate + H(+) [RHEA:51904]
  (6R)-5,10-methylenetetrahydrofolyl-(gamma-L-Glu)(n) + L-glutamate + ATP = (6R)-5,10-methylenetetrahydrofolyl-(gamma-L-Glu)(n+1) + ADP + phosphate + H(+) [RHEA:51912]

Sub-pathway: 5,6,7,8-tetrahydrofolate from 7,8-dihydrofolate
Step 1 of 1: dihydrofolate reductase (EC 1.5.1.3). Genes: DYL61_14080 (A0A4Z0B4Y4)
  (6S)-5,6,7,8-tetrahydrofolate + NADP(+) = 7,8-dihydrofolate + NADPH + H(+) [RHEA:15009]

Not placed at a step:
Other members. Genes: folK (DYL61_25345, A0A4Z0ANA1), folK (DYL61_01475, A0A4Z0BB51)
